Pathway: Caprolactam degradation - Brevundimonas intermedia
KEGG pathway bir00930
Organism: Brevundimonas intermedia (Prokaryotes > Bacteria > Alphaproteobacteria > Brevundimonas)
Projected from a reference pathway through KEGG orthologs, so not all of it need apply to this organism.
Only part of this genome's gene assignments is listed here.
Class: Metabolism > Xenobiotics biodegradation and metabolism

[Reactions]
5-Carboxy-2-pentenoyl-CoA => (3S)-3-Hydroxyadipyl-CoA. 5-Carboxy-2-pentenoyl-CoA + H2O <=> (3S)-3-Hydroxyadipyl-CoA (R06942, EC 4.2.1.17). Catalysed by 3-hydroxyacyl-CoA dehydrogenase / enoyl-CoA hydratase / 3-hydroxybutyryl-CoA epimerase: ACETKC_15730.
(3S)-3-Hydroxyadipyl-CoA => 3-Oxoadipyl-CoA. (3S)-3-Hydroxyadipyl-CoA + NAD+ <=> 3-Oxoadipyl-CoA + NADH + H+ (R06941, EC 1.1.1.35). Catalysed by 3-hydroxyacyl-CoA dehydrogenase / enoyl-CoA hydratase / 3-hydroxybutyryl-CoA epimerase: ACETKC_15730.
